1-deoxy-D-xylulose 5-phosphate biosynthesis in Thermoanaerobacter uzonensis DSM 18761

Class: Metabolic intermediate biosynthesis. Proteins placed by automatic annotation (unreviewed entries).

Sub-pathway: 1-deoxy-D-xylulose 5-phosphate from D-glyceraldehyde 3-phosphate and pyruvate
Step 1 of 1: 1-deoxy-D-xylulose-5-phosphate synthase (EC 2.2.1.7). Genes: dxs (SAMN02745195_00859, A0A1M4V709)
  D-glyceraldehyde 3-phosphate + pyruvate + H(+) = 1-deoxy-D-xylulose 5-phosphate + CO2 [RHEA:12605]
